Cell cycle organisation > mitosis and meiosis > meiotic recombination > meiotic double strand break initiation > meiotic topoisomerase-VI complex > accessory component MIDGET
Citrus clementina, MapMan bin assignment (PLAZA 5.0)

Identifier: 13.3.5.2.1.3
Parent bin: Cell cycle organisation > mitosis and meiosis > meiotic recombination > meiotic double strand break initiation > meiotic topoisomerase-VI complex

Genes assigned to this bin (2):
- LOC18031845 (DNA-binding protein BIN4)
- LOC18048434 (DNA-binding protein BIN4)
